Organism: Aquipseudomonas campi. Proteins placed by automatic annotation (unreviewed entries).

Member: 3-deoxy-8-phosphooctulonate synthase (EC 2.5.1.55). Genes: kdsA (HNE05_03330, A0A6M8FNX3)
  D-arabinose 5-phosphate + phosphoenolpyruvate + H2O = 3-deoxy-alpha-D-manno-2-octulosonate-8-phosphate + phosphate [RHEA:14053]
Member: Kdo2-lipid IVA acyltransferase (EC 2.3.1.241). Genes: lpxL (HNE05_10625, A0A6M8F5E6)
  an alpha-Kdo-(2->4)-alpha-Kdo-(2->6)-lipid IVA + a fatty acyl-[ACP] = an alpha-Kdo-(2->4)-alpha-Kdo-(2->6)-(acyl)-lipid IVA + holo-[ACP] [RHEA:69396]

Pathway: lipopolysaccharide biosynthesis (bacterial outer membrane biogenesis) in Aquipseudomonas campi.
